# Phytohormone action > signalling peptides > NCRP (non-cysteine-rich-peptide) category > CEP-peptide activity > CEP-peptide receptor (CEPR)

Organism: Arabidopsis thaliana
Source: MapMan bin assignment (MapMan store resource 532)

Genes assigned to this bin (2):
- XIP1 (Leucine-rich repeat transmembrane protein kinase family protein)
- AT1G72180 (Leucine-rich receptor-like protein kinase family protein)

Identifier: 11.10.1.3.2
Parent bin: Phytohormone action > signalling peptides > NCRP (non-cysteine-rich-peptide) category > CEP-peptide activity
